Organism: Rugamonas rivuli. Proteins placed by automatic annotation (unreviewed entries).

Sub-pathway: L-cysteine from L-serine
Step 2 of 2: cysteine synthase (EC 2.5.1.47). Genes: cysM (GEV01_11310, A0A843SI78), cysK (GEV01_26820, A0A843SM82)
  O-acetyl-L-serine + hydrogen sulfide = L-cysteine + acetate [RHEA:14829]

Pathway: L-cysteine biosynthesis (amino-acid biosynthesis) in Rugamonas rivuli.
